MapMan bin: Protein homeostasis > ubiquitin-proteasome system > N-degron pathways > Pro/N-degron pathway > GID ubiquitination complex > component GID9
Species: Ananas comosus
Database: MapMan bin assignment (PLAZA 5.0)
Identifier: 19.2.1.3.1.9
Parent bin: Protein homeostasis > ubiquitin-proteasome system > N-degron pathways > Pro/N-degron pathway > GID ubiquitination complex

Genes assigned to this bin (1):
- LOC109720545 (macrophage erythroblast attacher)
